Vibrio-natriegens-ATCC_14048-M9 (27410/27410-group-assigment-12): Pyruvate metabolism
Organism: Vibrio natriegens NBRC 15636 = ATCC 14048 = DSM 759
15 reactions and 31 genes.
The model file names no subsystems; reactions are grouped by the subsystem or pathway that their identifiers have in BiGG, VMH, KEGG or MetaCyc, so a group may be only a fragment of its pathway.

- Acetate + ATP <-> Acetyl phosphate + ADP in the cytosol. Acetate kinase (EC 2.7.2.15), encoded by WP_014232519.1 or WP_020333042.1 or WP_020336024.1.
- Acetyl-CoA + Phosphate <-> Acetyl phosphate + Coenzyme A in the cytosol. Phosphotransacetylase (EC 2.3.1.8), encoded by WP_014232520.1 or WP_020335188.1.
- Acetate + ATP + Coenzyme A -> Acetyl-CoA + AMP + Diphosphate in the cytosol. Acetyl-CoA synthetase (EC 6.2.1.1), encoded by WP_020334974.1 or WP_020335274.1 or WP_020336224.1.
- Acetaldehyde + Coenzyme A + Nicotinamide adenine dinucleotide <-> Acetyl-CoA + H+ + Nicotinamide adenine dinucleotide - reduced in the cytosol. Acetaldehyde dehydrogenase (acetylating) (EC 1.2.1.10), encoded by WP_014232554.1 or WP_020333215.1 or WP_020335343.1.
- Acetyl-CoA + 2 H+ + 2 Nicotinamide adenine dinucleotide - reduced -> Coenzyme A + Ethanol + 2 Nicotinamide adenine dinucleotide in the cytosol. Acetaldehyde dehydrogenase, encoded by WP_014232554.1.
- Ethanol + Nicotinamide adenine dinucleotide <-> Acetaldehyde + H+ + Nicotinamide adenine dinucleotide - reduced in the cytosol. Alcohol dehydrogenase (ethanol) (EC 1.1.1.71), encoded by WP_014232554.1 or WP_020333586.1 or WP_020335086.1 or WP_020335258.1 or WP_020336027.1 or WP_020336063.1.
- Acetaldehyde + H+ + Nicotinamide adenine dinucleotide - reduced -> Ethanol + Nicotinamide adenine dinucleotide in the cytosol. Alcohol dehydrogenase  reverse rxn  acetaldehyde   ethanol (EC 1.1.1.71), encoded by WP_020333586.1 or WP_020335258.1.
- Flavin adenine dinucleotide oxidized + L-Malate -> Flavin adenine dinucleotide reduced + Oxaloacetate in the cytosol. (S)-Malate:(acceptor) oxidoreductase (EC 1.1.5.4), encoded by WP_020333178.1 or WP_020333856.1.
- H+ + Oxaloacetate -> CO2 + Pyruvate in the cytosol. Oxaloacetate decarboxylase (EC 4.1.1.3), encoded by WP_020336248.1 or (WP_020333958.1 and WP_020333959.1).
- D-Lactate + Nicotinamide adenine dinucleotide <-> H+ + Nicotinamide adenine dinucleotide - reduced + Pyruvate in the cytosol. D-lactate dehydrogenase (EC 1.1.1.28), encoded by WP_020334627.1 or WP_020334824.1.
- Coenzyme A + Pyruvate -> Acetyl-CoA + Formate in the cytosol. Pyruvate formate lyase (EC 2.3.1.54), encoded by WP_014230835.1 or WP_014231297.1 or WP_020332855.1 or (WP_014230835.1 and WP_014231297.1) or (WP_014231297.1 and WP_020332855.1) or (WP_014230835.1 and WP_014231297.1 and WP_020332855.1).
- Coenzyme A + H+ + Pyruvate + Flavodoxin (oxidized) - obsolete -> Acetyl-CoA + CO2 + Flavodoxin (reduced) - obsolete in the cytosol. Pyruvate flavodoxin oxidoreductase (EC 1.2.7.-, 1.2.7.1), encoded by WP_014230674.1 or WP_014230845.1 or WP_014231139.1 or WP_020333981.1.
- Coenzyme A + 2 Flavodoxin semi oxidized + Pyruvate -> Acetyl-CoA + CO2 + 2 Flavodoxin reduced + H+ in the cytosol. Pyruvate synthase, encoded by WP_014230845.1 or WP_014231139.1.
- Reduced glutathione + D-Lactaldehyde + Nicotinamide adenine dinucleotide <-> H+ + (R)-S-Lactoylglutathione + Nicotinamide adenine dinucleotide - reduced in the cytosol. D-Lactaldehyde NAD+ oxidoreductase (glutathione-formylating), encoded by WP_020336063.1.
- ATP [cytosol] + H2O [cytosol] + Sodium [cytosol] -> ADP [cytosol] + H+ [cytosol] + Phosphate [cytosol] + Sodium [extracellular space]. Sodium transport out via ABC system (EC 3.6.3.15, 3.6.3.7), encoded by WP_020335327.1.